A KEGG organism pathway
Organism: Sphingobacterium spiritivorum (Prokaryotes > Bacteria > Bacteroidota > Sphingobacterium)
The steps and any description are KEGG's general ones. This genome's genes are matched to them by orthology.

Reaction sequence 1
(1) L-Aspartate => Iminoaspartate. L-Aspartate + Oxygen <=> Iminoaspartate + Hydrogen peroxide (R00481, EC 1.4.3.16). Catalysed by L-aspartate oxidase: nadB (I6J01_08125).
(2) Iminoaspartate => Quinolinate. Quinolinate + 2 H2O + Orthophosphate <=> Iminoaspartate + Glycerone phosphate (R04292, EC 2.5.1.72). Catalysed by quinolinate synthase: nadA (I6J01_08130).
(3) Quinolinate => Nicotinate D-ribonucleotide. Nicotinate D-ribonucleotide + Diphosphate + CO2 <=> Quinolinate + 5-Phospho-alpha-D-ribose 1-diphosphate (R03348, EC 2.4.2.19). Catalysed by nicotinate-nucleotide pyrophosphorylase (carboxylating): nadC (I6J01_15000).
(4) Nicotinate D-ribonucleotide <=> Deamino-NAD+. ATP + Nicotinate D-ribonucleotide <=> Diphosphate + Deamino-NAD+ (R03005, EC 2.7.7.18). Catalysed by nicotinate-nucleotide adenylyltransferase: I6J01_08210.
(5) Deamino-NAD+ => NAD+. ATP + Deamino-NAD+ + L-Glutamine + H2O <=> AMP + Diphosphate + NAD+ + L-Glutamate (R00257, EC 6.3.5.1). Catalysed by NAD+ synthase (glutamine-hydrolysing): I6J01_05690.

Further reactions
Succinate semialdehyde => Succinate. Succinate semialdehyde + NAD+ + H2O <=> Succinate + NADH + H+ (R00713, EC 1.2.1.16). Catalysed by succinate-semialdehyde dehydrogenase / glutarate-semialdehyde dehydrogenase: I6J01_04035.
Succinate semialdehyde => Succinate. Succinate semialdehyde + NADP+ + H2O <=> Succinate + NADPH + H+ (R00714, EC 1.2.1.16, 1.2.1.79). Catalysed by succinate-semialdehyde dehydrogenase / glutarate-semialdehyde dehydrogenase: I6J01_04035.
Nicotinate D-ribonucleotide <=> Nicotinate. Nicotinate D-ribonucleotide + Diphosphate + ADP + Orthophosphate <=> Nicotinate + 5-Phospho-alpha-D-ribose 1-diphosphate + ATP + H2O + H+ (R01724, EC 6.3.4.21). Catalysed by nicotinate phosphoribosyltransferase: pncB (I6J01_12495).
Nicotinate D-ribonucleotide => Nicotinate D-ribonucleoside. Nicotinate D-ribonucleotide + H2O <=> Nicotinate D-ribonucleoside + Orthophosphate (R03346, EC 3.1.3.5). Catalysed by 5'-nucleotidase: I6J01_15915, I6J01_19895; 5'/3'-nucleotidase: surE (I6J01_08240).
Nicotinate D-ribonucleoside <=> Nicotinate. Nicotinate D-ribonucleoside + Orthophosphate <=> Nicotinate + alpha-D-Ribose 1-phosphate + H+ (R02295, EC 2.4.2.1). Catalysed by purine-nucleoside phosphorylase: I6J01_07005.
Nicotinamide => Nicotinate. Nicotinamide + H2O <=> Nicotinate + Ammonia (R01268, EC 3.5.1.19). Catalysed by nicotinamidase/pyrazinamidase: pncA (I6J01_07200).
Nicotinamide D-ribonucleotide <=> NAD+. ATP + Nicotinamide D-ribonucleotide <=> Diphosphate + NAD+ (R00137, EC 2.7.7.18). Catalysed by nicotinate-nucleotide adenylyltransferase: I6J01_08210.
NAD+ => NADP+. ATP + NAD+ <=> ADP + NADP+ (R00104, EC 2.7.1.23). Catalysed by NAD+ kinase: I6J01_13135.
NAD+ => Nicotinamide. NAD+ + Histone N6-acetyl-L-lysine + H2O <=> Nicotinamide + Histone-L-lysine + O-Acetyl-ADP-ribose + H+ (R10633, EC 2.3.1.286). Catalysed by NAD-dependent protein deacetylase/lipoamidase: I6J01_19260.
NAD+ => Nicotinamide. NAD+ + Protein N6-acetyl-L-lysine + H2O <=> Nicotinamide + Protein lysine + O-Acetyl-ADP-ribose + H+ (R10634, EC 2.3.1.286). Catalysed by NAD-dependent protein deacetylase/lipoamidase: I6J01_19260.
Nicotinamide D-ribonucleotide => Nicotinamide-beta-riboside. Nicotinamide D-ribonucleotide + H2O <=> Nicotinamide-beta-riboside + Orthophosphate (R02323, EC 3.1.3.5). Catalysed by 5'-nucleotidase: I6J01_15915, I6J01_19895; 5'/3'-nucleotidase: surE.
Nicotinamide-beta-riboside <=> Nicotinamide. Nicotinamide-beta-riboside + Orthophosphate <=> Nicotinamide + alpha-D-Ribose 1-phosphate (R02294, EC 2.4.2.1). Catalysed by purine-nucleoside phosphorylase: I6J01_07005.

The pathway described above: Nicotinate and nicotinamide metabolism - Sphingobacterium spiritivorum
KEGG pathway sspi00760
Class: Metabolism > Metabolism of cofactors and vitamins

Modules complete in this genome
NAD biosynthesis, aspartate => quinolinate => NAD (M00115)
